A KEGG organism pathway
Organism: Lacticaseibacillus chiayiensis (Prokaryotes > Bacteria > Bacilli > Lacticaseibacillus)
Projected from a reference pathway through KEGG orthologs, so not all of it need apply to this organism.

Reactions
L-Aspartate => 4-Phospho-L-aspartate. ATP + L-Aspartate <=> ADP + 4-Phospho-L-aspartate (R00480, EC 2.7.2.4). Catalysed by aspartate kinase: KG086_00440, KG086_09485.
Pyruvate + L-Aspartate 4-semialdehyde => (2S,4S)-4-Hydroxy-2,3,4,5-tetrahydrodipicolinate. L-Aspartate 4-semialdehyde + Pyruvate <=> (2S,4S)-4-Hydroxy-2,3,4,5-tetrahydrodipicolinate + H2O (R10147, EC 4.3.3.7). Catalysed by 4-hydroxy-tetrahydrodipicolinate synthase: dapA (KG086_00420), KG086_01675.
(2S,4S)-4-Hydroxy-2,3,4,5-tetrahydrodipicolinate => 2,3,4,5-Tetrahydrodipicolinate. 2,3,4,5-Tetrahydrodipicolinate + NAD+ + H2O <=> (2S,4S)-4-Hydroxy-2,3,4,5-tetrahydrodipicolinate + NADH + H+ (R04198, EC 1.17.1.8). Catalysed by 4-hydroxy-tetrahydrodipicolinate reductase: KG086_00415.
(2S,4S)-4-Hydroxy-2,3,4,5-tetrahydrodipicolinate => 2,3,4,5-Tetrahydrodipicolinate. 2,3,4,5-Tetrahydrodipicolinate + NADP+ + H2O <=> (2S,4S)-4-Hydroxy-2,3,4,5-tetrahydrodipicolinate + NADPH + H+ (R04199, EC 1.17.1.8). Catalysed by 4-hydroxy-tetrahydrodipicolinate reductase: KG086_00415.

Other genes on the map
KG086_00450: aspartate-semialdehyde dehydrogenase [K00133; EC 1.2.1.11]

The pathway described above: Monobactam biosynthesis - Lacticaseibacillus chiayiensis
KEGG pathway lchi00261
Class: Metabolism > Biosynthesis of other secondary metabolites
